Organism: Aeromonas salmonicida subsp. pectinolytica 34mel. Proteins placed by automatic annotation (unreviewed entries).

Member: cytochrome-c oxidase (EC 7.1.1.9). Genes: ccoN (Asalp_25700, A0A2D1QHM4)
  4 Fe(II)-[cytochrome c] + O2 + 8 H(+)(in) = 4 Fe(III)-[cytochrome c] + 2 H2O + 4 H(+)(out) [RHEA:11436]
Other members. Genes: ccoP (Asalp_25730, T0QUU8)

Pathway: oxidative phosphorylation (energy metabolism) in Aeromonas salmonicida subsp. pectinolytica 34mel.
